Organism: Corynebacterium qintianiae. Proteins placed by automatic annotation (unreviewed entries).

Sub-pathway: D-alanine from L-alanine
Step 1 of 1: alanine racemase (EC 5.1.1.1). Genes: alr (G7Y29_01870, A0A7T0KP10)
  L-alanine = D-alanine [RHEA:20249]

Pathway: D-alanine biosynthesis (amino-acid biosynthesis) in Corynebacterium qintianiae.
